One subsystem of Gut microbiome atlas model msp_0553, a genome-scale metabolic model of unclassified Christensenellaceae-Catabacteriaceae (metagenomic species pangenome msp_0553): 4 reactions.
The model file names no subsystems; reactions are grouped by the subsystem or pathway that their identifiers have in BiGG, VMH, KEGG or MetaCyc, so a group may be only a fragment of its pathway.

1. 3'-Phospho-5'-adenylyl sulfate 3'(2')-phosphohydrolase, EC 3.1.3.7
   H2O + 3-phosphoadenylylsulfate → Phosphate + H+ + APS  (cytosol)

2. adenosine 3',5'-bisphosphate,sulfite:oxidized-thioredoxin oxidoreductase, EC 1.8.4.8
   3-phosphoadenylylsulfate + trdrd → Adenosine 3-5-bisphosphate + Sulfite + trdox  (cytosol)

3. Sulfite:oxygen oxidoreductase, EC 1.8.3.1
   H2O + O2 + Sulfite → H2O2 + Sulfate + H+  (cytosol)

4. hydrogen-sulfide:NADP+ oxidoreductase, EC 1.8.1.2, 1.8.2.2
   3 NADPH + 4 H+ + Sulfite → 3 H2O + 3 NADP + H2S  (cytosol)

Subsystem: Sulfur metabolism